Menaquinone biosynthesis in Mesotoga prima MesG1.Ag.4.2

Genome GCF_000147715.2 (Thermotogota); 2 of 12 orthologous groups present.

- MenH, 2-succinyl-6-hydroxy-2,4-cyclohexadiene-1-carboxylate synthase (COG0596; EC 4.2.99.20): THEBA_RS02665 (WP_014730339.1, 304 aa), THEBA_RS03245 (WP_014730421.1, 246 aa), THEBA_RS05195 (WP_014730736.1, 286 aa), THEBA_RS07070 (WP_148270063.1, 262 aa), THEBA_RS07125 (WP_014731042.1, 269 aa), THEBA_RS09715 (WP_014731382.1, 319 aa), THEBA_RS09790 (WP_014731393.1, 624 aa), THEBA_RS12415 (WP_014731835.1, 262 aa), THEBA_RS12825 (WP_006489459.1, 311 aa), THEBA_RS13600 (WP_014732011.1, 275 aa)
- MtnN, Futalosine hydrolase (COG0775; EC 3.2.2.26): THEBA_RS05445 (WP_014730772.1, 221 aa)
Not found in this genome: MenF (COG1169), MenD (COG1165), MenC (COG1441), MenE/FadK (COG0318), MenB (COG0447), FadM (COG0824), MenA (COG1575), MqnA (COG1427), Add (COG1816), MqnD (COG2107)
